Biosynthesis of unsaturated fatty acids - Australozyma saopauloensis
KEGG pathway asau01040
Organism: Australozyma saopauloensis (Eukaryotes > Fungi > Ascomycetes > Pichiomycetes)
Projected from a reference pathway through KEGG orthologs, so not all of it need apply to this organism.
Class: Metabolism > Lipid metabolism

beta-Oxidation, peroxisome, VLCFA (module M00861, partly present):
1) (6Z,9Z,12Z,15Z,18Z,21Z)-Tetracosahexaenoyl-CoA => (2E,6Z,9Z,12Z,15Z,18Z,21Z)-Tetracosaheptaenoyl-CoA. (6Z,9Z,12Z,15Z,18Z,21Z)-Tetracosahexaenoyl-CoA + Oxygen <=> (2E,6Z,9Z,12Z,15Z,18Z,21Z)-Tetracosaheptaenoyl-CoA + Hydrogen peroxide (R07934, EC 1.3.3.6). Catalysed by acyl-CoA oxidase: PUMCH_000300 (88171369), PUMCH_000301 (88171370), PUMCH_000880 (88171948).
2) (2E,6Z,9Z,12Z,15Z,18Z,21Z)-Tetracosaheptaenoyl-CoA => (3R,6Z,9Z,12Z,15Z,18Z,21Z)-3-Hydroxytetracosahexaenoyl-CoA. Reaction R07935. No gene is listed for this step.
3) (3R,6Z,9Z,12Z,15Z,18Z,21Z)-3-Hydroxytetracosahexaenoyl-CoA => (6Z,9Z,12Z,15Z,18Z,21Z)-3-Oxotetracosahexaenoyl-CoA. Reaction R07936. No gene is listed for this step.
4) (6Z,9Z,12Z,15Z,18Z,21Z)-3-Oxotetracosahexaenoyl-CoA => (4Z,7Z,10Z,13Z,16Z,19Z)-Docosahexaenoyl-CoA. (4Z,7Z,10Z,13Z,16Z,19Z)-Docosahexaenoyl-CoA + Acetyl-CoA <=> CoA + (6Z,9Z,12Z,15Z,18Z,21Z)-3-Oxotetracosahexaenoyl-CoA (R07937, EC 2.3.1.16). Catalysed by acetyl-CoA acyltransferase 1: PUMCH_002851 (88173915).
5) New starting compound: (6Z,9Z,12Z,15Z,18Z)-Tetracosapentaenoyl-CoA => (2E,6Z,9Z,12Z,15Z,18Z)-Tetracosahexaenoyl-CoA. (6Z,9Z,12Z,15Z,18Z)-Tetracosapentaenoyl-CoA + Oxygen <=> (2E,6Z,9Z,12Z,15Z,18Z)-Tetracosahexaenoyl-CoA + Hydrogen peroxide (R07950, EC 1.3.3.6). Catalysed by acyl-CoA oxidase: PUMCH_000300, PUMCH_000301, PUMCH_000880.
6) (2E,6Z,9Z,12Z,15Z,18Z)-Tetracosahexaenoyl-CoA => (3R,6Z,9Z,12Z,15Z,18Z)-3-Hydroxytetracosapentaenoyl-CoA. Reaction R07951. No gene is listed for this step.
7) (3R,6Z,9Z,12Z,15Z,18Z)-3-Hydroxytetracosapentaenoyl-CoA => (6Z,9Z,12Z,15Z,18Z)-3-Oxotetracosapentaenoyl-CoA. Reaction R07952. No gene is listed for this step.
8) (6Z,9Z,12Z,15Z,18Z)-3-Oxotetracosapentaenoyl-CoA => (4Z,7Z,10Z,13Z,16Z)-Docosapentaenoyl-CoA. (4Z,7Z,10Z,13Z,16Z)-Docosapentaenoyl-CoA + Acetyl-CoA <=> CoA + (6Z,9Z,12Z,15Z,18Z)-3-Oxotetracosapentaenoyl-CoA (R07953, EC 2.3.1.16). Catalysed by acetyl-CoA acyltransferase 1: PUMCH_002851.

Further reactions:
  Palmitoyl-CoA => 3-Oxostearoyl-CoA + CO2 + CoA. Malonyl-CoA + Palmitoyl-CoA <=> 3-Oxostearoyl-CoA + CoA + CO2 (R07758, EC 2.3.1.199). Catalysed by fatty acid elongase 2: FEN1 (88175133); fatty acid elongase 3: FEN12 (88173352).
  3-Oxostearoyl-CoA + NADPH + H+ => NADP+ + 3-Hydroxyoctadecanoyl-CoA. 3-Oxostearoyl-CoA + NADPH + H+ <=> 3-Hydroxyoctadecanoyl-CoA + NADP+ (R07759, EC 1.1.1.330). Catalysed by 17beta-estradiol 17-dehydrogenase / very-long-chain 3-oxoacyl-CoA reductase: PUMCH_002610 (88173674).
  3-Hydroxyoctadecanoyl-CoA => (2E)-Octadecenoyl-CoA. 3-Hydroxyoctadecanoyl-CoA <=> (2E)-Octadecenoyl-CoA + H2O (R07760, EC 4.2.1.134). Catalysed by very-long-chain (3R)-3-hydroxyacyl-CoA dehydratase: PUMCH_001448 (88172513).
  NADPH + H+ + (2E)-Octadecenoyl-CoA => Stearoyl-CoA. (2E)-Octadecenoyl-CoA + NADPH + H+ <=> Stearoyl-CoA + NADP+ (R07761, EC 1.3.1.93). Catalysed by very-long-chain enoyl-CoA reductase: PUMCH_004216 (88175277).
  Stearoyl-CoA => Oleoyl-CoA. Stearoyl-CoA + 2 Ferrocytochrome b5 + Oxygen + 2 H+ <=> Oleoyl-CoA + 2 Ferricytochrome b5 + 2 H2O (R02222, EC 1.14.19.1). Catalysed by stearoyl-CoA desaturase (Delta-9 desaturase): OLE1 (88172737), OLE2 (88173043).
  Links Oleoyl-CoA and Linoleoyl-CoA. Oleoyl-CoA + 2 Ferrocytochrome b5 + Oxygen + 2 H+ <=> Linoleoyl-CoA + 2 Ferricytochrome b5 + 2 H2O (R11043, EC 1.14.19.6). Catalysed by omega-6 fatty acid desaturase / acyl-lipid omega-6 desaturase (Delta-12 desaturase): FAD2 (88173769).
  Palmitoyl-CoA => Palmitoleoyl-CoA. Palmitoyl-CoA + 2 Ferrocytochrome b5 + Oxygen + 2 H+ <=> Palmitoleoyl-CoA + 2 Ferricytochrome b5 + 2 H2O (R12173, EC 1.14.19.1). Catalysed by stearoyl-CoA desaturase (Delta-9 desaturase): OLE1, OLE2.

Modules complete in this genome:
  Fatty acid elongation in endoplasmic reticulum (M00415)
